Type III secretion system in Seonamhaeicola S2-3

Genome GCF_001971785.1 (Bacteroidota); 2 of 37 orthologous groups present.

- MltE, Lytic murein transglycosylase or regulatory protein (may contain LysM/invasin domain), includes type III secretion system proteins IagB/IpgF/YsaH (COG0741): BWZ22_RS11140 (WP_076700044.1, 306 aa)
- YopM, Type III secretion system effector YopM, contains leucine-rich repeats (COG4886): BWZ22_RS03130 (WP_076697917.1, 273 aa), BWZ22_RS13335 (WP_076700755.1, 324 aa)
Not found in this genome: FlgN (COG3418), LcrH (COG6021), LcrQ (COG6030), SctA (COG6009), SctB (COG6010), SctD (COG6011), SctE (COG5613), SctF (COG6012), SctG (COG3126), SctI (COG6013), SctJ (COG4669), SctK (COG6014), SctL (COG1317), SctN (COG1157), SctO (COG6015), SctP (COG6016), SctQ (COG1886), SctR (COG4790), SctS (COG4794), SctT (COG4791), SctU (COG4792), SctV (COG4789), SctW (COG6017), SycN (COG6023), TyeA (COG6024), YlqH (COG2257), YopE (COG6025), YopH (COG5599), YopP (COG6026), YopR (COG6028), YopT (COG6029), YscB (COG6020), YscE (COG6019), YscG (COG6018), YscX (COG6022)
